RNA processing > RNA modification > rRNA/tRNA methylation > TRM140 tRNA cytidine-methyltransferase
Arabidopsis thaliana, MapMan bin assignment (Mercator4 X4, Ensembl Plants 39)

Identifier: 16.7.7.11
Parent bin: RNA processing > RNA modification > rRNA/tRNA methylation

Genes assigned to this bin (1):
- AT2G26200 (S-adenosyl-L-methionine-dependent methyltransferases superfamily protein)
